Phkg1
Organism: Mus musculus (translated from human by orthology)
Evidence: text mining, prediction, high-throughput screens or automatic expansion of pathway diagrams; not curated as such by hand
Identifier: P07934
Protein name: Phosphorylase b kinase gamma catalytic chain, skeletal muscle/heart isoform

Text-mined or predicted regulation:
1. Prkacb (cAMP-dependent protein kinase catalytic subunit beta) acts on Phkg1 [NetworKIN; PMID 17570479]
2. Prkg1 (cGMP-dependent protein kinase 1) acts on Phkg1 [NetworKIN; PMID 17570479]
3. Transcription factors without a cited paper, each regulates transcription of Phkg1: Ctcf [ENCODE-proximal, PAZAR, DoRothEA confidence D]